A KEGG organism pathway
Organism: Phoenix dactylifera (date palm) (Eukaryotes > Plants > Monocots > Palm family)
Genes are placed on KEGG's reference pathway by orthology. The organism may not use every step.

[Interactions and regulation (reference wiring, genes placed by orthology)]
  ALA1 group (ALA1, ALA3, 103701111 [DRS2], 103706243 [DRS2], 103722169 [DRS2]) binds 103721449 [TMEM30] group (103721449 [TMEM30], 103710521 [TMEM30], 103720938 [TMEM30], 103718035 [TMEM30], 120106278 [TMEM30]).
  ALA1 group changes state to Phosphatidylserine.
  103713777 [RAB5A] group (103713777 [RAB5A], 103705403 [RAB5A], 103719292 [RAB5A], 103717597 [RAB5A], 103702698 [RAB5A], 120104759 [RAB5A], 120109158 [RAB5A]) binds SETH5 group (SETH5, VPS11, VCL1, ATVPS33, 103715288 [VPS3], 120108245 [VPS11], 103709893 [VPS18]).
  S-Adenosyl-L-methionine activates 103718627 [DNMT3].
  103718627 [DNMT3] indirectly inhibits IBR5/103713575 [DUSP2S].
  103719251 [PQLC2]/103707497 [PQLC2] changes state to L-Arginine.
  VPS11 group (VPS11, VCL1, ATVPS33, EMB2754, 120108245 [VPS11], 103709893 [VPS18], 103723745 [VPS41]) binds 103713276 [RAB7A] group (103713276 [RAB7A], 103710900 [RAB7A], 103708986 [RAB7A], 103723224 [RAB7A], 103720815 [RAB7A], 103721537 [RAB7A]).

[Genes]
  SPHK1 (103719340): sphingosine kinase 1 isoform X1 [K04718; EC 2.7.1.91]
  103714772: sphingosine kinase 1-like isoform X1 [K04718; EC 2.7.1.91]
  103711214: mitogen-activated protein kinase kinase 1-like isoform X1 [K04368; EC 2.7.12.2]
  103714344: mitogen-activated protein kinase kinase 1-like [K04368; EC 2.7.12.2]
  103718627: uncharacterized protein LOC103718627 [K17398; EC 2.1.1.37]
  ECA3 (103707506): calcium-transporting ATPase 3, endoplasmic reticulum-type isoform X1 [K05853; EC 7.2.2.10]
  IBR5 (103702329): protein-tyrosine-phosphatase IBR5 isoform X1 [K04459; EC 3.1.3.16, 3.1.3.48]
  103713575: protein-tyrosine-phosphatase IBR5-like [K04459; EC 3.1.3.16, 3.1.3.48]
  103701111: phospholipid-transporting ATPase 1 isoform X2 [K14802; EC 7.6.2.1]
  ALA1 (103701112): phospholipid-transporting ATPase 1-like [K14802; EC 7.6.2.1]
  103706243: phospholipid-transporting ATPase 1-like [K14802; EC 7.6.2.1]
  ALA3 (103716981): LOW QUALITY PROTEIN: phospholipid-transporting ATPase 3 [K14802; EC 7.6.2.1]
  103722169: phospholipid-transporting ATPase 1-like [K14802; EC 7.6.2.1]
  103721449: ALA-interacting subunit 3-like [K26935]
  103710521: putative ALA-interacting subunit 2 isoform X1 [K26935]
  103720938: ALA-interacting subunit 1-like [K26935]
  103718035: ALA-interacting subunit 3-like isoform X1 [K26935]
  120106278: ALA-interacting subunit 1-like [K26935]
  103715673: rac-like GTP-binding protein 2 isoform X1 [K04392]
  103697794: rac-like GTP-binding protein RAC2 isoform X1 [K04392]
  103722575: rac-like GTP-binding protein 5 isoform X2 [K04392]
  103710042: rac-like GTP-binding protein 3 isoform X2 [K04392]
  103706847: rac-like GTP-binding protein ARAC7 isoform X2 [K04392]
  103703382: rac-like GTP-binding protein 7 isoform X1 [K04392]
  103702555: rac-like GTP-binding protein 2 [K04392]
  103714631: rac-like GTP-binding protein 5 [K04392]
  103724128: rac-like GTP-binding protein 5 [K04392]
  103719242: rac-like GTP-binding protein 5 [K04392]
  120106395: rac-like GTP-binding protein 5 isoform X1 [K04392]
  103700964: calreticulin-like [K08057]
  103706042: calreticulin-3-like [K08057]
  103711552: calreticulin-like [K08057]
  103707753: LOW QUALITY PROTEIN: calreticulin-3-like [K08057]
  103712656: calreticulin-like [K08057]
  103720634: calreticulin-like [K08057]
  103713777: ras-related protein RHN1-like [K07887, K07888]
  103705403: ras-related protein Rab5A-like isoform X2 [K07887, K07889]
  103719292: ras-related protein Rab5A-like [K07887, K07889]
  103717597: LOW QUALITY PROTEIN: ras-related protein RHN1 [K07887, K07889]
  103702698: ras-related protein RHN1-like isoform X1 [K07887, K07889]
  120104759: ras-related protein RHN1 [K07887, K07889]
  120109158: ras-related protein RHN1-like isoform X1 [K07887, K07889]
  103715288: vacuolar sorting protein 3 [K20177]
  SETH5 (103697565): vacuolar protein sorting-associated protein 8 homolog isoform X1 [K20178]
  VPS11 (120104977): vacuolar protein-sorting-associated protein 11 homolog [K20179]
  120108245: vacuolar protein-sorting-associated protein 11 homolog [K20179]
  VCL1 (103722345): protein VACUOLELESS1 [K20180]
  103709893: vacuolar sorting protein 18 [K20181]
  ATVPS33 (103723113): vacuolar protein-sorting-associated protein 33 homolog [K20182]
  EMB2754 (103696087): vacuolar sorting protein 39 isoform X1 [K20183]
  103723745: vacuolar protein sorting-associated protein 41 homolog [K20184]
  103713276: ras-related protein Rab7-like [K07897; EC 3.6.5.2]
  103710900: ras-related protein Rab7 [K07897; EC 3.6.5.2]
  103708986: ras-related protein Rab7 [K07897; EC 3.6.5.2]
  103723224: ras-related protein Rab7 [K07897; EC 3.6.5.2]
  103720815: ras-related protein Rab7 [K07897; EC 3.6.5.2]
  103721537: ras-related protein Rab7-like [K07897; EC 3.6.5.2]
  103719251: uncharacterized protein LOC103719251 [K23678]
  103707497: probable vacuolar amino acid transporter YPQ1 [K23678]
  103703540: arginase 1, mitochondrial [K01476; EC 3.5.3.1]
  103701059: LOW QUALITY PROTEIN: ornithine decarboxylase-like [K01581; EC 4.1.1.17]
  103712404: cytochrome b-c1 complex subunit Rieske-4, mitochondrial-like [K00411; EC 7.1.1.8]
  103696992: cytochrome b-c1 complex subunit Rieske-4, mitochondrial-like [K00411; EC 7.1.1.8]
  120105390: cytochrome b-c1 complex subunit Rieske-4, mitochondrial-like [K00411; EC 7.1.1.8]
  103706530: triacylglycerol lipase 2-like [K01052; EC 3.1.1.13]
  103718851: triacylglycerol lipase 1-like [K01052; EC 3.1.1.13]
  MPL1 (103716148): triacylglycerol lipase 2 [K01052; EC 3.1.1.13]
  103714159: triacylglycerol lipase 1 isoform X1 [K01052; EC 3.1.1.13]
  103717049: triacylglycerol lipase 2-like isoform X1 [K01052; EC 3.1.1.13]
  120111337: triacylglycerol lipase 1-like isoform X1 [K01052; EC 3.1.1.13]

The pathway described above: Efferocytosis - Phoenix dactylifera (date palm)
KEGG pathway pda04148
Class: Cellular Processes > Transport and catabolism
